Lipopolysaccharide Biosynthesis / Recycling in Prochlorococcus marinus str AS9601
Subsystem of EMBL GEMs Prochlorococcus marinus str AS9601, a genome-scale metabolic model of Prochlorococcus marinus str AS9601. It holds 4 reactions.
The model file names no subsystems; reactions are grouped by the subsystem or pathway that their identifiers have in BiGG, VMH, KEGG or MetaCyc, so a group may be only a fragment of its pathway.

- Undecaprenyl phosphate + UDPgalactose → UMP + Undecaprenyl-diphosphate-galactose in the cytosol. Galactosyltransferase LPS O antigen biosynthesis, no gene assigned.
- DTDP-L-rhamnose + Undecaprenyl-diphosphate-galactose → DTDP + H+ + Undecaprenyl-diphosphate-galactose-rhamnose in the cytosol. Rhamnosyl transferase LPS O antigen biosynthesis, no gene assigned.
- GDP-D-mannose + Undecaprenyl-diphosphate-galactose-rhamnose → GDP + H+ + Undecaprenyl-diphosphate-galactose-rhamnose-mannose in the cytosol. Mannosyl transferase LPS O antigen biosynthesis, no gene assigned.
- Undecaprenyl-diphosphate-galactose-rhamnose-mannose + CDP-abequose → CDP + H+ + Undecaprenyl diphosphate galactose-rhamnose-mannose-abequose in the cytosol. Abequosyl transferase LPS O antigen biosynthesis, no gene assigned.